One subsystem of 16bestgem Fistulifera solaris, a genome-scale metabolic model of Fistulifera solaris: 8 reactions and 56 genes.

1. fumarate hydratase, class I
   (S)-malate <-> fumarate + H2O  (cytosol)
   Genes: (FisN_UnNu106 and FisN_9Hh362 and FisN_9Hu360 and FisN_9Lh362 and FisN_5Hu270) or (FisN_4Lh585 and FisN_4Hh585) or (FisN_14Hh278 and FisN_14Lh278) or (FisN_9Hu360 and FisN_9Lh362 and FisN_9Hh362)

2. succinate dehydrogenase (ubiquinone) cytochrome b560 subunit
   an electron-transfer quinone + succinate <-> an electron-transfer quinol + fumarate  (cytosol)
   Genes: (FisN_10Lh148 and FisN_10Hh148) or (FisN_11Hh010 and FisN_11Lh010) or (FisN_15Lh182 and FisN_15Hh182) or (FisN_18Hh084 and FisN_18Lh084) or (FisN_24Hh229 and FisN_24Lh229)

3. glutamate dehydrogenase
   H2O + L-glutamate + NAD+ <-> 2-oxoglutarate + ammonium + NADH + H+  (cytosol)
   Genes: (FisN_16Lh023 and FisN_16Hu003 and FisN_16Hh023) or (FisN_16Lh205 and FisN_16Hh205)

4. isocitrate dehydrogenase
   D-threo-isocitrate + NADP+ <-> 2-oxoglutarate + CO2 + NADPH  (cytosol)
   Genes: (FisN_7Lh268 and FisN_7Hh268) or (FisN_9Lh340 and FisN_9Hh340)

5. malate dehydrogenase
   (S)-malate + NAD+ <-> oxaloacetate + NADH + H+  (cytosol)
   Genes: (FisN_17Hh116 and FisN_17Lh116) or (FisN_17Lh106 and FisN_17Hh106) or (FisN_8Lh396 and FisN_8Hh396) or (FisN_8Lh356 and FisN_8Hh356)

6. citrate synthase
   acetyl-CoA + H2O + oxaloacetate -> citrate + CoA + H+  (cytosol)
   Genes: (FisN_16Hh174 and FisN_16Lh174) or (FisN_20Lh154 and FisN_20Hh154)

7. Propanoyl-CoA:carbon-dioxide ligase (ADP-forming)
   ATP + propanoyl-CoA + hydrogencarbonate <-> H+ + (S)-methylmalonyl-CoA + phosphate + ADP  (cytosol)
   Genes: (FisN_4Hh117 and FisN_4Lh117) or (FisN_2Hh086 and FisN_2Lh086) or (FisN_25Hh031 and FisN_25Lh031) or (FisN_37Hh012 and FisN_37Lh012) or (FisN_15Lh062 and FisN_15Hh062) or (FisN_3Lh371 and FisN_3Hh371)

8. succinyl-CoA synthetase beta subunit
   succinate + CoA + ATP <-> succinyl-CoA + ADP + phosphate  (cytosol)
   Genes: (FisN_9Lh080 and FisN_9Hh080) or (FisN_14Lh206 and FisN_14Hh206)

Subsystem: methylaspartate cycle